Nucleotide-sugar metabolism in Lentilactobacillus sunkii DSM 19904

Class: Carbohydrate metabolism. Proteins placed by automatic annotation (unreviewed entries).

Member: UTP--glucose-1-phosphate uridylyltransferase (EC 2.7.7.9). Genes: FD17_GL000266 (A0A0R1LBV5)
  alpha-D-glucose 1-phosphate + UTP + H(+) = UDP-alpha-D-glucose + diphosphate [RHEA:19889]
